Organism: Noviherbaspirillum autotrophicum. Proteins placed by automatic annotation (unreviewed entries).

Sub-pathway: heme O from protoheme
Step 1 of 1: heme o synthase (EC 2.5.1.141). Genes: ctaB (TSA66_03095, A0A0C1XZ32)
  heme b + (2E,6E)-farnesyl diphosphate + H2O = Fe(II)-heme o + diphosphate [RHEA:28070]

Pathway: heme O biosynthesis (porphyrin-containing compound metabolism) in Noviherbaspirillum autotrophicum.
